Type III secretion system in Janthinobacterium Marseille

Genome GCF_000013625.1 (Betaproteobacteria); 7 of 37 orthologous groups present.

- FlgN, Flagellar biosynthesis/type III secretory pathway chaperone FlgN (COG3418): MMA_RS07365 (WP_012079271.1, 158 aa)
- MltE, Lytic murein transglycosylase or regulatory protein (may contain LysM/invasin domain), includes type III secretion system proteins IagB/IpgF/YsaH (COG0741): MMA_RS06285 (WP_041296427.1, 522 aa), MMA_RS12130 (WP_041296572.1, 309 aa), MMA_RS15480 (WP_238380093.1, 213 aa), MMA_RS16520 (WP_012081035.1, 649 aa)
- SctG, Type III secretion system pilotin YscW/InvH/MxiM, SctG/YbaY family (COG3126): MMA_RS19395 (WP_012080450.1, 244 aa)
- SctL, Flagellar biosynthesis/Type III secretion system stator protein FliH/YscL/OrgB/HrpE, SctL family (COG1317): MMA_RS07485 (WP_143710546.1, 234 aa)
- SctN, Flagellar biosynthesis/Type III secretion system ATPase FliI/YscN/InvC/EscN, SctN family (COG1157): MMA_RS07480 (WP_012079294.1, 448 aa)
- SctQ, Flagellar biosynthesis/Type III secretion system protein FliN/YscQ/SpaO/HrcQ, SctQ family (COG1886): MMA_RS07455 (WP_012079289.1, 139 aa)
- YlqH, Type III secretion system substrate exporter, FlhB-like (COG2257): MMA_RS07510 (WP_012079300.1, 95 aa)
Not found in this genome: LcrH (COG6021), LcrQ (COG6030), SctA (COG6009), SctB (COG6010), SctD (COG6011), SctE (COG5613), SctF (COG6012), SctI (COG6013), SctJ (COG4669), SctK (COG6014), SctO (COG6015), SctP (COG6016), SctR (COG4790), SctS (COG4794), SctT (COG4791), SctU (COG4792), SctV (COG4789), SctW (COG6017), SycN (COG6023), TyeA (COG6024), YopE (COG6025), YopH (COG5599), YopM (COG4886), YopP (COG6026), YopR (COG6028), YopT (COG6029), YscB (COG6020), YscE (COG6019), YscG (COG6018), YscX (COG6022)
